Viral life cycle - HIV-1 - Shewanella oneidensis
KEGG pathway son03250
Organism: Shewanella oneidensis (Prokaryotes > Bacteria > other Gammaproteobacteria > Shewanella)
Derived from the reference map by orthology, which does not show that the pathway is active here.
Class: Genetic Information Processing > Information processing in viruses

## Genes
* SO_1492: surface bound cyclophilin-type A-like peptidylprolyl cis-trans isomerase lipoprotein [K03767; EC 5.2.1.8]
* ppiA (SO_3812): periplasmic peptidyl-prolyl cis-trans isomerase PpiA [K03767; EC 5.2.1.8]
